Organism: Cajanus Cajan
Source: PigeonpeaCyc enzyme list, placed on PMN pathways by enzyme name (computationally predicted pathway/genome database)

Steps:
1. 2 coniferyl alcohol + hydrogen peroxide => 2 coniferyl alcohol radical + 2 H2O (EC 1.11.1.7)
   no enzyme is linked to this step in the database
2. 4 coniferyl alcohol + dioxygen => 4 coniferyl alcohol radical + 2 H2O (EC 1.10.3.2)
   no enzyme is linked to this step in the database
3. 2 coniferyl alcohol radical => (+)-pinoresinol (EC 1.10.3.-)
   enzyme: (+)-pinoresinol-forming dirigent protein, encoded by CAJAN_12483.1, CAJAN_13664.1
   follows step 1
4. H+ + (+)-pinoresinol + NADPH => (+)-lariciresinol + NADP+ (EC 1.23.1.1)
   enzyme: (+)-pinoresinol reductase, encoded by CAJAN_12382.1, CAJAN_42715.1, CAJAN_06878.1, CAJAN_15325.1
5. (+)-lariciresinol + NADPH + H+ => (-)-secoisolariciresinol + NADP+ (EC 1.23.1.2)
   enzyme: (+)-lariciresinol reductase, encoded by CAJAN_12382.1, CAJAN_06878.1, CAJAN_15325.1
   enzyme: (-)-lariciresinol reductase, encoded by CAJAN_42715.1
6. (-)-secoisolariciresinol + NAD+ => H+ + (3R,4R)-3,4-bis(4-hydroxy-3-methoxybenzyl)tetrahydro-2-furanol + NADH (EC 1.1.1)
   enzyme: (-)-secoisolariciresinol dehydrogenase, encoded by CAJAN_21684.1
7. (3R,4R)-3,4-bis(4-hydroxy-3-methoxybenzyl)tetrahydro-2-furanol + NAD+ => H+ + (-)-matairesinol + NADH (EC 1.1.1.-)
   enzyme: (-)-lactol dehydrogenase, encoded by CAJAN_21684.1
8. 2 coniferyl alcohol radical => (-)-pinoresinol
   no enzyme is linked to this step in the database
   follows step 2, 1
9. (-)-pinoresinol + NADPH + H+ => (-)-lariciresinol + NADP+ (EC 1.23.1.3)
   enzyme: (+)-pinoresinol reductase, encoded by CAJAN_12382.1, CAJAN_42715.1, CAJAN_06878.1, CAJAN_15325.1
10. (-)-lariciresinol + NADPH + H+ => (+)-secoisolariciresinol + NADP+ (EC 1.23.1.4)
   enzyme: (+)-lariciresinol reductase, encoded by CAJAN_12382.1, CAJAN_06878.1, CAJAN_15325.1
   enzyme: (-)-lariciresinol reductase, encoded by CAJAN_42715.1

Genes (7): CAJAN_12483.1, CAJAN_13664.1, CAJAN_12382.1, CAJAN_42715.1, CAJAN_06878.1, CAJAN_15325.1, CAJAN_21684.1

The pathway described above is: matairesinol biosynthesis

Identifier: PWY-5466
Pathway class: Lignan Biosynthesis
Linked pathways: (+)-pinoresinol -> sesamin biosynthesis; coniferyl alcohol -> phenylpropanoid biosynthesis
Evidence in the reference record: computational

Summary (from the reference record of this pathway):
General background: Lignans are a group of dimeric and/or oligomeric plant natural compounds of phenylpropanoid origin. They represent a structurally highly diverse compound class that is characterized by a 8,8'-linkage found in the C6-C3 dimers of coniferyl alcohol or other cinnamoyl alcohols although other interunit linkages (e.g. 8-5', 8-O-4) may also occur. Lignans and lignins are biosynthesized in two major branches which descend from the phenylpropanoid pathway. During the conquest of land this pathway has been substantially advanced with consequences for derivative biosyntheses such as for lignins/lignans, hydrolyzable and condensed tannins and flavonoids. Lignans are widespread among the plant kingdom but have not been found in aquatic plants such as algae indicating their crucial contribution to adaptation and fitness of terrestrial plants [PMID 11423139]. The structural biopolymers lignins and lignans accomplish different tasks in plants, lignins are involved in structural support and lignans have been attributed to protection and defense as their primary physiological functions. Taken together lignins and lignans count for about 30% of carbon in vascular plants. Beside their recognized functions as defense compounds in plants some lignans have attracted the attention of scientists because of their application in medicine and human health. Lignans possess most effective health protective and curative properties and have been employed as antioxidants [PMID 14995053], anti-carcinogenic agents [PMID 10800470] [PMID 16311631] and phytoestrogens [PMID 15377220]. Lignans can be subdivided into several structural subfamilies. The matairesinol pathway is an excellent example for a pathway that not only contains several types of lignans but also gives rise to other lignan subfamilies. (+)-pinoresinol (a furofuran) is sequentially converted to (+)-lariciresinol (a benzylaryltetrahydrofuran), (-)-secoisolariciresinol (a dibenzylbutane) and (-)-matairesinol (a dibenzylbutyrolactone) which is an intermediate in the biosynthetic route towards podophyllotoxin (an aryltetrahydronaphthalene) (compare 6-methoxypodophyllotoxin biosynthesis). About the pathway: Most lignans are optically active which results from the stereo-specific linkage that builds the various dimers. The unique protein that mediates the regio- and stereospecificity of bimolecular phenoxy radical coupling to generate oligomeric lignans and polymeric lignins has been identified and characterized [PMID 8994027]. It could be demonstrated that this protein forms a multigene family in plants [PMID 12359517] which are not limited to the formation of lignans but has been found to be involved in other biosyntheses of various phenolics employing corresponding radicals. The protein named 'dirigent protein' (DP) does not express any catalytic activity and serves only to bind and orientate the coniferyl alcohol-derived free radicals [PMID 10859176] [PMID 16023845]. The first step of the biosynthesis therefore includes two proteins, one enzyme which may be a unspecific oxidase and/or laccase and the dirigent protein mediating the radical-radical coupling with two coniferyl alcohol radical substrates [PMID 12135368] [PMID 14992596]. Two distinct enzyme classes of (+)-pinoresinol/(+)-lariciresinol reductase (PLR) have been identified that catalyze the second step in the matairesinol biosynthesis. Those enzymes are bifunctional and catalyze the enantioselective reduction of (+)-pinoresinol and (+)-lariciresinol towards (-)-secoisolaricinol as discovered in Forsythia [PMID 8910615] - left branch of the pathway- or engenders the formation of the opposite enantiomer (+)-secoisolariciresinol from (-)-pinoresinol and (-)-lariciresinol intermediates as demonstrated in western red cedar [PMID 9872995] - right branch of the pathway. Those enantiospecific enzymes have also been found in different species of the same genus [PMID 15949826]. Another bifunctional enzyme, i.e. (-)-secoisolariciresinol dehydrogenase (SDH) affords the formation of (-)-matairesinol [PMID 2037574] via the stable intermediate (-)-lactol [PMID 11278426]. The reaction mechanism was investigated in detail by means of the crystallized protein and it was shown that a catalytic triad with a strictly conserved tyrosine residue [PMID 15653677] was essential for catalytic activity [PMID 16493463].
